Biosynthesis of various plant secondary metabolites - Bacillus pumilus SAFR-032
KEGG pathway bpu00999
Organism: Bacillus pumilus SAFR-032 (Prokaryotes > Bacteria > Bacilli > Bacillus)
The steps and any description are KEGG's general ones. This genome's genes are matched to them by orthology.
Class: Metabolism > Biosynthesis of other secondary metabolites

## Reactions
  L-Methionine => S-Adenosyl-L-methionine. Orthophosphate + Diphosphate + S-Adenosyl-L-methionine <=> ATP + L-Methionine + H2O (R00177, EC 2.5.1.6). Catalysed by S-adenosylmethionine synthetase: BPUM_2686.
  3-Dehydroshikimate => 3,5-Dehydroshikimate. 3-Dehydroshikimate + NADP+ <=> 3,5-Dehydroshikimate + NADPH + H+ (R12885, EC 1.1.1.25). Catalysed by shikimate dehydrogenase: BPUM_2300.
